# DNA damage response > homologous recombination repair (HR) > BRCC regulatory holo-complex

Organism: Marchantia polymorpha
Source: MapMan bin assignment (MapMan store resource 538)

DNA damage response > homologous recombination repair (HR) > BRCC regulatory holo-complex > BRCA1-BARD1 E3 ubiquitin ligase heterodimer (2):
mapoly0043s0039, mapoly0103s0079

DNA damage response > homologous recombination repair (HR) > BRCC regulatory holo-complex > BRCA1-A deubiquitination complex (3):
- mapoly0053s0043
- mapoly0060s0108
- mapoly0129s0035

DNA damage response > homologous recombination repair (HR) > BRCC regulatory holo-complex > component BRCA2 (1):
mapoly0045s0096

DNA damage response > homologous recombination repair (HR) > BRCC regulatory holo-complex > component BRCC45 (1):
- mapoly0064s0103

DNA damage response > homologous recombination repair (HR) > BRCC regulatory holo-complex > component RAD51 (1):
- mapoly0024s0069

Identifier: 14.3.1
Parent bin: DNA damage response > homologous recombination repair (HR)
Child terms with annotated genes: DNA damage response > homologous recombination repair (HR) > BRCC regulatory holo-complex > BRCA1-BARD1 E3 ubiquitin ligase heterodimer (2); DNA damage response > homologous recombination repair (HR) > BRCC regulatory holo-complex > BRCA1-A deubiquitination complex (3); DNA damage response > homologous recombination repair (HR) > BRCC regulatory holo-complex > component BRCA2 (1); DNA damage response > homologous recombination repair (HR) > BRCC regulatory holo-complex > component BRCC45 (1); DNA damage response > homologous recombination repair (HR) > BRCC regulatory holo-complex > component RAD51 (1)
